A KEGG organism pathway
Organism: Temnothorax nylanderi (Eukaryotes > Animals > Insects > Hymenoptera)
Projected from a reference pathway through KEGG orthologs, so not all of it need apply to this organism.
Only part of this genome's gene assignments is listed here.

Reactions:
- 3-Oxopalmitoyl-CoA <=> Tetradecanoyl-CoA + Acetyl-CoA. Tetradecanoyl-CoA + Acetyl-CoA <=> CoA + 3-Oxopalmitoyl-CoA (R03991, EC 2.3.1.16). Catalysed by acetyl-CoA acyltransferase 2: Yip2 (139771808).
- 3-Oxotetradecanoyl-CoA <=> Lauroyl-CoA + Acetyl-CoA. Lauroyl-CoA + Acetyl-CoA <=> CoA + 3-Oxotetradecanoyl-CoA (R03858, EC 2.3.1.16). Catalysed by acetyl-CoA acyltransferase 2: Yip2.
- 3-Oxododecanoyl-CoA <=> Decanoyl-CoA + Acetyl-CoA. Decanoyl-CoA + Acetyl-CoA <=> CoA + 3-Oxododecanoyl-CoA (R04742, EC 2.3.1.16). Catalysed by acetyl-CoA acyltransferase 2: Yip2.
- 3-Oxodecanoyl-CoA <=> Octanoyl-CoA + Acetyl-CoA. Octanoyl-CoA + Acetyl-CoA <=> CoA + 3-Oxodecanoyl-CoA (R03778, EC 2.3.1.16). Catalysed by acetyl-CoA acyltransferase 2: Yip2.
- 3-Oxooctanoyl-CoA <=> Hexanoyl-CoA + Acetyl-CoA. Hexanoyl-CoA + Acetyl-CoA <=> CoA + 3-Oxooctanoyl-CoA (R04747, EC 2.3.1.16). Catalysed by acetyl-CoA acyltransferase 2: Yip2.
- Hexanoyl-CoA => trans-Hex-2-enoyl-CoA. Hexanoyl-CoA + FAD <=> trans-Hex-2-enoyl-CoA + FADH2 (R04751, EC 1.3.8.5). Catalysed by short-chain 2-methylacyl-CoA dehydrogenase: 139775046.
- 3-Oxohexanoyl-CoA <=> Butanoyl-CoA + Acetyl-CoA. Acetyl-CoA + Butanoyl-CoA <=> CoA + 3-Oxohexanoyl-CoA (R01177, EC 2.3.1.16). Catalysed by acetyl-CoA acyltransferase 2: Yip2.
- Butanoyl-CoA => Crotonoyl-CoA. Butanoyl-CoA + FAD <=> FADH2 + Crotonoyl-CoA (R01175, EC 1.3.3.6, 1.3.8.1). Catalysed by short-chain 2-methylacyl-CoA dehydrogenase: 139775046.
- Acetoacetyl-CoA <=> Acetyl-CoA. 2 Acetyl-CoA <=> CoA + Acetoacetyl-CoA (R00238, EC 2.3.1.16). Catalysed by acetyl-CoA acyltransferase 2: Yip2.
- Hexadecanoic acid <=> Palmitoyl-CoA. ATP + Hexadecanoic acid + CoA <=> AMP + Palmitoyl-CoA + Diphosphate (R01280, EC 6.2.1.3). Catalysed by long-chain-fatty-acid---CoA ligase: 139775462.
- Primary alcohol <=> Aldehyde. Primary alcohol + NAD+ <=> Aldehyde + NADH + H+ (R00623, EC 1.1.1.1). Catalysed by S-(hydroxymethyl)glutathione dehydrogenase / alcohol dehydrogenase: Fdh (139770176).

The pathway described above: Fatty acid degradation - Temnothorax nylanderi
KEGG pathway tny00071
Class: Metabolism > Lipid metabolism

Modules complete in this genome:
- beta-Oxidation, acyl-CoA synthesis (M00086)
